Disease: Leigh Syndrome Due To Mitochondrial Complex I Deficiency
Species: Mus musculus
Database: Rat Genome Database disease ontology annotations
Identifier: DOID:9007525
Synonyms: Atpase Deficiency, Nuclear-Encoded
Parent terms: is a Leigh disease
Evidence codes: ISO sequence orthology

Genes annotated directly (3):
- mt-Nd2 (NADH dehydrogenase 2, mitochondrial): ISO from ClinVar PMID:16996290
- mt-Nd5 (NADH dehydrogenase 5, mitochondrial): ISO from ClinVar PMID:11938446
- mt-Nd6 (NADH dehydrogenase 6, mitochondrial): ISO from ClinVar PMID:14520668
